IMP biosynthesis via salvage pathway in Roseovarius indicus

Class: Purine metabolism. Proteins placed by automatic annotation (unreviewed entries).

Sub-pathway: IMP from hypoxanthine
Step 1 of 1: hypoxanthine phosphoribosyltransferase (EC 2.4.2.8). Genes: XM52_10865 (A0A0T5P9S1)
  IMP + diphosphate = hypoxanthine + 5-phospho-alpha-D-ribose 1-diphosphate [RHEA:17973]
  GMP + diphosphate = guanine + 5-phospho-alpha-D-ribose 1-diphosphate [RHEA:25424]
